One subsystem of EMBL GEMs Geobacillus thermoleovorans KCTC 3570, a genome-scale metabolic model of Geobacillus thermoleovorans KCTC 3570: 19 reactions and 22 genes.
The model file names no subsystems; reactions are grouped by the subsystem or pathway that their identifiers have in BiGG, VMH, KEGG or MetaCyc, so a group may be only a fragment of its pathway.

- D-Erythrose 4-phosphate + H2O + Phosphoenolpyruvate -> 2-Dehydro-3-deoxy-D-arabino-heptonate 7-phosphate + Phosphate in the cytosol. 3-deoxy-D-arabino-heptulosonate 7-phosphate synthetase (EC 2.5.1.54), encoded by GT3570_RS13755.
- 2-Dehydro-3-deoxy-D-arabino-heptonate 7-phosphate -> 3-Dehydroquinate + Phosphate in the cytosol. 3-dehydroquinate synthase (EC 4.2.3.4), encoded by aroB.
- 3-Dehydroquinate -> 3-Dehydroshikimate + H2O in the cytosol. 3-dehydroquinate dehydratase, irreversible (EC 4.2.1.10), encoded by aroD.
- 3-Dehydroshikimate + H+ + Nicotinamide adenine dinucleotide phosphate - reduced <-> Nicotinamide adenine dinucleotide phosphate + Shikimate in the cytosol. Shikimate dehydrogenase (EC 1.1.1.282), encoded by aroE.
- ATP + Shikimate -> ADP + H+ + Shikimate 5-phosphate in the cytosol. Shikimate kinase (EC 2.7.1.71), encoded by GT3570_RS09590.
- Phosphoenolpyruvate + Shikimate 5-phosphate <-> 5-O-(1-Carboxyvinyl)-3-phosphoshikimate + Phosphate in the cytosol. 3-phosphoshikimate 1-carboxyvinyltransferase (EC 2.5.1.19), encoded by aroA.
- 5-O-(1-Carboxyvinyl)-3-phosphoshikimate -> Chorismate + Phosphate in the cytosol. Chorismate synthase (EC 4.2.3.5), encoded by aroC.
- Chorismate + L-Glutamine -> Anthranilate + L-Glutamate + H+ + Pyruvate in the cytosol. Anthranilate synthase (EC 4.1.3.27), encoded by trpE and WP_081130561.1.
- Anthranilate + 5-Phospho-alpha-D-ribose 1-diphosphate -> Diphosphate + N-(5-Phospho-D-ribosyl)anthranilate in the cytosol. Anthranilate phosphoribosyltransferase (EC 2.4.2.18), encoded by trpD.
- N-(5-Phospho-D-ribosyl)anthranilate -> 1-(2-Carboxyphenylamino)-1-deoxy-D-ribulose 5-phosphate in the cytosol. Phosphoribosylanthranilate isomerase (irreversible) (EC 5.3.1.24), encoded by GT3570_RS10480.
- 1-(2-Carboxyphenylamino)-1-deoxy-D-ribulose 5-phosphate + H+ -> C'-(3-Indolyl)-glycerol 3-phosphate + CO2 + H2O in the cytosol. Indole-3-glycerol-phosphate synthase (EC 4.1.1.48), encoded by trpC.
- C'-(3-Indolyl)-glycerol 3-phosphate + L-Serine -> Glyceraldehyde 3-phosphate + H2O + L-Tryptophan in the cytosol. Tryptophan synthase (indoleglycerol phosphate) (EC 4.2.1.20), encoded by trpB and trpA.
- 2-Oxoglutarate + L-Phenylalanine <-> L-Glutamate + Phenylpyruvate in the cytosol. Phenylalanine transaminase (EC 2.6.1.9), encoded by pdxR or hisC or hisH or WP_041468183.1.
- 2-Oxoglutarate + L-Tyrosine <-> 3-(4-Hydroxyphenyl)pyruvate + L-Glutamate in the cytosol. Tyrosine transaminase (EC 2.6.1.1, 2.6.1.5, 2.6.1.57), encoded by hisC or hisH or WP_041468183.1.
- 3-(4-Hydroxyphenyl)pyruvate + Coenzyme A + Ferredoxin (oxidized form 4:2) <-> CO2 + H+ + 4 Hydroxyphenylacetyl CoA C29H42N7O18P3S + Ferredoxin (reduced form 4:2) in the cytosol. Indolepyruvate ferredoxin oxidoreductase (hydroxyphenylpyvurate), no gene assigned.
- Chorismate -> Prephenate in the cytosol. Chorismate mutase (EC 5.4.99.5), encoded by GT3570_RS12760 or GT3570_RS13755 or aroH.
- Nicotinamide adenine dinucleotide + Prephenate -> 3-(4-Hydroxyphenyl)pyruvate + CO2 + Nicotinamide adenine dinucleotide - reduced in the cytosol. Prephenate dehydrogenase (EC 1.3.1.12), encoded by GT3570_RS10460.
- H+ + Prephenate -> CO2 + H2O + Phenylpyruvate in the cytosol. Prephenate dehydratase (EC 4.2.1.91), encoded by pheA.
- Indole + L-Serine -> H2O + L-Tryptophan in the cytosol. Tryptophan synthase (indole) (EC 4.2.1.20), encoded by trpB.

Genes: trpD, trpE, WP_081130561.1, GT3570_RS12760, GT3570_RS13755, aroH, aroC, aroB, aroD, trpC, pdxR, hisC, hisH, WP_041468183.1, GT3570_RS10460, pheA, GT3570_RS10480, aroA, aroE, GT3570_RS09590, trpB, trpA

Subsystem: Tyrosine, Tryptophan, and Phenylalanine Metabolism